Lachancea_thermotolerans (Yeast-Species-GEMs, models): Pentose phosphate pathway
Organism: Lachancea thermotolerans
20 reactions and 25 genes.

1. D-fructose 1-phosphate D-glyceraldehyde-3-phosphate-lyase, EC 4.1.2.13
   D-fructose 1-phosphate ⇌ D-glyceraldehyde + dihydroxyacetone phosphate  (cytoplasm)
   Genes: FBA1 [C5DGT9_LACTC]

2. fructose-bisphosphate aldolase, EC 4.1.2.13
   D-fructose 1,6-bisphosphate ⇌ dihydroxyacetone phosphate + glyceraldehyde 3-phosphate  (cytoplasm)
   Genes: FBA1 [C5DGT9_LACTC]

3. sedoheptulose 1,7-bisphosphate D-glyceraldehyde-3-phosphate-lyase, EC 4.1.2.13
   sedoheptulose 1,7-bisphosphate ⇌ D-erythrose 4-phosphate + dihydroxyacetone phosphate  (cytoplasm)
   Genes: FBA1 [C5DGT9_LACTC]

4. transaldolase, EC 2.2.1.2
   glyceraldehyde 3-phosphate + sedoheptulose 7-phosphate ⇌ D-erythrose 4-phosphate + D-fructose 6-phosphate  (cytoplasm)
   Genes: NQM1 [YGR043C] or TAL1 [C5DNI7_LACTC]

5. transketolase 2, EC 2.2.1.1
   D-erythrose 4-phosphate + D-xylulose 5-phosphate ⇌ D-fructose 6-phosphate + glyceraldehyde 3-phosphate  (cytoplasm)
   Genes: TKL2 [C5DLC4_LACTC] or TKL1 [YPR074C]

6. glucose-6-phosphate isomerase, EC 5.3.1.9
   D-glucose 6-phosphate ⇌ D-fructose 6-phosphate  (cytoplasm)
   Genes: PGI1 [C5DII0_LACTC]

7. phosphofructokinase, EC 2.7.1.11
   ATP + D-fructose 6-phosphate → ADP + D-fructose 1,6-bisphosphate + H+  (cytoplasm)
   Genes: PFK2 [YMR205C] or (PFK1 [C5DBW5_LACTC] and PFK2 [YMR205C])

8. fructose-bisphosphatase, EC 3.1.3.11
   D-fructose 1,6-bisphosphate + H2O → D-fructose 6-phosphate + phosphate  (cytoplasm)
   Genes: FBP1 [C5DFB7_LACTC]

9. transketolase 1, EC 2.2.1.1
   D-xylulose 5-phosphate + ribose-5-phosphate ⇌ glyceraldehyde 3-phosphate + sedoheptulose 7-phosphate  (cytoplasm)
   Genes: TKL2 [C5DLC4_LACTC] or TKL1 [YPR074C]

10. phosphofructokinase (s7p), EC 2.7.1.11
   ATP + sedoheptulose 7-phosphate → ADP + H+ + sedoheptulose 1,7-bisphosphate  (cytoplasm)
   Genes: PFK2 [YMR205C] or (PFK1 [C5DBW5_LACTC] and PFK2 [YMR205C])

11. deoxyribokinase, EC 2.7.1.15
   2-deoxy-D-ribose + ATP → 2-deoxy-D-ribose 5-phosphate + ADP + H+  (cytoplasm)
   Genes: RBK1 [C5DKD2_LACTC]

12. glucose 6-phosphate dehydrogenase, EC 1.1.1.49
   D-glucose 6-phosphate + NADP(+) → 6-O-phosphono-D-glucono-1,5-lactone + H+ + NADPH  (cytoplasm)
   Genes: ZWF1 [C5E1X3_LACTC]

13. 6-phosphogluconolactonase, EC 3.1.1.31
   6-O-phosphono-D-glucono-1,5-lactone + H2O → 6-phospho-D-gluconate + H+  (cytoplasm)
   Genes: SOL4 [C5E1Z3_LACTC] or SOL3 [YHR163W]

14. phosphogluconate dehydrogenase, EC 1.1.1.44
   6-phospho-D-gluconate + NADP(+) → CO2 + D-ribulose 5-phosphate + NADPH  (cytoplasm)
   Genes: GND2 [C5DD65_LACTC] or GND1 [YHR183W]

15. ribose-5-phosphate isomerase, EC 5.3.1.6
   D-ribulose 5-phosphate ⇌ ribose-5-phosphate  (cytoplasm)
   Genes: RKI1 [C5DMD9_LACTC]

16. phosphopentomutase, EC 5.4.2.2, 5.4.2.7
   alpha-D-ribose 1-phosphate(2-) ⇌ ribose-5-phosphate  (cytoplasm)
   Genes: PGM1 [C5DGF0_LACTC] or PGM2 [YMR105C] or PRM15 [C5DDU5_LACTC]

17. phosphoribosylpyrophosphate synthetase, EC 2.7.6.1
   ATP + ribose-5-phosphate → AMP + H+ + PRPP  (cytoplasm)
   Genes: (PRS1 [C5DFH0_LACTC] and PRS2 [YER099C]) or (PRS1 [C5DFH0_LACTC] and PRS3 [C5DGQ3_LACTC]) or (PRS1 [C5DFH0_LACTC] and PRS4 [C5DE68_LACTC]) or (PRS2 [YER099C] and PRS5 [C5DKQ1_LACTC]) or (PRS4 [C5DE68_LACTC] and PRS5 [C5DKQ1_LACTC])

18. ribulose 5-phosphate 3-epimerase, EC 5.1.3.1
   D-ribulose 5-phosphate ⇌ D-xylulose 5-phosphate  (cytoplasm)
   Genes: RPE1 [C5DKN4_LACTC]

19. phosphoglucomutase, EC 5.4.2.2
   D-glucose 6-phosphate ⇌ D-glucose 1-phosphate  (cytoplasm)
   Genes: PGM2 [YMR105C] or PGM1 [C5DGF0_LACTC]

20. ribokinase, EC 2.7.1.15
   ATP + D-ribose → ADP + H+ + ribose-5-phosphate  (cytoplasm)
   Genes: RBK1 [C5DKD2_LACTC]

Genes: SOL4, SOL3, FBA1, RBK1, FBP1, ZWF1, PGI1, PFK2, PFK1, PGM2, PGM1, GND2, GND1, PRM15, PRS1, PRS2, PRS3, PRS4, PRS5, RKI1, RPE1, NQM1, TAL1, TKL2, TKL1